UMP biosynthesis via de novo pathway in Acidobacterium capsulatum ATCC 51196

Class: Pyrimidine metabolism. Proteins placed by automatic annotation (unreviewed entries).

Sub-pathway: (S)-dihydroorotate from bicarbonate
Step 1 of 3: carbamoyl-phosphate synthase (glutamine-hydrolyzing) (EC 6.3.5.5); glutaminase (EC 3.5.1.2). Genes: carA (ACP_0686, C1F1S7)
  hydrogencarbonate + L-glutamine + 2 ATP + H2O = carbamoyl phosphate + L-glutamate + 2 ADP + phosphate + 2 H(+) [RHEA:18633]
  L-glutamine + H2O = L-glutamate + NH4(+) [RHEA:15889]
Step 2 of 3: aspartate carbamoyltransferase (EC 2.1.3.2). Genes: pyrB (ACP_2012, C1F8V3)
  carbamoyl phosphate + L-aspartate = N-carbamoyl-L-aspartate + phosphate + H(+) [RHEA:20013]
Step 3 of 3: dihydroorotase (EC 3.5.2.3). Genes: pyrC (ACP_2013, C1F8V4)
  (S)-dihydroorotate + H2O = N-carbamoyl-L-aspartate + H(+) [RHEA:24296]

Sub-pathway: UMP from orotate
Step 1 of 2: orotate phosphoribosyltransferase (EC 2.4.2.10). Genes: pyrE (ACP_2466, C1F1F9)
  orotidine 5'-phosphate + diphosphate = orotate + 5-phospho-alpha-D-ribose 1-diphosphate [RHEA:10380]
Step 2 of 2: orotidine-5'-phosphate decarboxylase (EC 4.1.1.23). Genes: pyrF (ACP_0905, C1F303)
  orotidine 5'-phosphate + H(+) = UMP + CO2 [RHEA:11596]

Not placed at a step:
Member. Genes: pyrD (ACP_2970, C1F4C8)
  (S)-dihydroorotate + A = orotate + AH2 [RHEA:18073]
